Glycolysis in Altererythrobacter epoxidivorans

Class: Carbohydrate degradation. Proteins placed by automatic annotation (unreviewed entries).

Sub-pathway: D-glyceraldehyde 3-phosphate and glycerone phosphate from D-glucose
Step 2 of 4: glucose-6-phosphate isomerase (EC 5.3.1.9). Genes: pgi (AMC99_00912, A0A0M4M3J2)
  alpha-D-glucose 6-phosphate = beta-D-fructose 6-phosphate [RHEA:11816]

Sub-pathway: D-glyceraldehyde 3-phosphate from glycerone phosphate
Step 1 of 1: triose-phosphate isomerase (EC 5.3.1.1). Genes: tpiA (AMC99_01222, A0A0M3TAC0)
  D-glyceraldehyde 3-phosphate = dihydroxyacetone phosphate [RHEA:18585]

Sub-pathway: pyruvate from D-glyceraldehyde 3-phosphate
Step 2 of 5: phosphoglycerate kinase (EC 2.7.2.3). Genes: pgk (AMC99_00984, A0A0M4MSU8)
  (2R)-3-phosphoglycerate + ATP = (2R)-3-phospho-glyceroyl phosphate + ADP [RHEA:14801]
Step 3 of 5: phosphoglycerate mutase (2,3-diphosphoglycerate-dependent) (EC 5.4.2.11); phosphoglycerate mutase (2,3-diphosphoglycerate-independent) (EC 5.4.2.12). Genes: gpmA (AMC99_02652, A0A0M4MY04)
  (2R)-2-phosphoglycerate = (2R)-3-phosphoglycerate [RHEA:15901]
Step 4 of 5: phosphopyruvate hydratase (EC 4.2.1.11). Genes: eno (AMC99_01088, A0A0M4M7F9)
  (2R)-2-phosphoglycerate = phosphoenolpyruvate + H2O [RHEA:10164]
Step 5 of 5: pyruvate kinase (EC 2.7.1.40). Genes: AMC99_02814 (A0A0M4MAM0)
  pyruvate + ATP = phosphoenolpyruvate + ADP + H(+) [RHEA:18157]

Not placed at a step:
Other members. Genes: AMC99_00986 (A0A0M4M794)
